Protein glycosylation in Macrococcus epidermidis

Class: Protein modification. Proteins placed by automatic annotation (unreviewed entries).

Member. Genes: gtfA (BHU61_13070, A0A327ZMA7)
  L-seryl-[protein] + UDP-N-acetyl-alpha-D-glucosamine = 3-O-[N-acetyl-alpha-D-glucosaminyl]-L-seryl-[protein] + UDP + H(+) [RHEA:59872]
Other members. Genes: gtfB (BHU61_13065, A0A327ZMA6)
